AGORA2 Fusobacterium nucleatum 13 3C: Transport, periplasmatic (part 1 of 2)
Organism: Fusobacterium nucleatum 13 3C
269 reactions.

1. 1,2-Diacyl-sn-glycerol (dioctadecanoyl, n-C18:0) diffusion extracellular to periplasm (12DGR180tex)
   1,2-Diacyl-sn-glycerol (dioctadecanoyl, n-C18:0) [extracellular space] <-> 1,2-Diacyl-sn-glycerol (dioctadecanoyl, n-C18:0) [periplasm]

2. 1,2 diacylglycerol transport (extracellular to cytoplasm, n-C18:0), periplasmatic (12DGR180tipp)
   1,2-Diacyl-sn-glycerol (dioctadecanoyl, n-C18:0) [periplasm] -> 1,2-Diacyl-sn-glycerol (dioctadecanoyl, n-C18:0) [cytosol]

3. 1,5-Diaminopentane diffusion extracellular to periplasm (15DAPtex)
   1,5-Diaminopentane [extracellular space] <-> 1,5-Diaminopentane [periplasm]

4. 1,5-Diaminopentane (cadaverine) export, periplasmatic (15DAPtpp)
   1,5-Diaminopentane [cytosol] -> 1,5-Diaminopentane [periplasm]

5. meso-2,6-Diaminoheptanedioate diffusion extracellular to periplasm (26DAP_Mtex)
   meso-2,6-Diaminoheptanedioate [extracellular space] <-> meso-2,6-Diaminoheptanedioate [periplasm]

6. M-diaminopimelic acid ABC transport, periplasmatic (DAPabcpp)
   meso-2,6-Diaminoheptanedioate [periplasm] + ATP [cytosol] + Water [cytosol] -> meso-2,6-Diaminoheptanedioate [cytosol] + ADP [cytosol] + proton [cytosol] + hydrogenphosphate [cytosol]

7. 4-Aminobutanoate diffusion extracellular to periplasm (4ABUTtex)
   4-Aminobutanoate [extracellular space] <-> 4-Aminobutanoate [periplasm]

8. 4-aminobutyrate/glutamate antiport, periplasmatic (GLUABUTt7pp)
   4-Aminobutanoate [cytosol] + L-glutamate [periplasm] <-> 4-Aminobutanoate [periplasm] + L-glutamate [cytosol]

9. L-glutamate transport via proton symport, reversible, periplasmatic (GLUt2rpp)
   L-glutamate [periplasm] + proton [periplasm] <-> L-glutamate [cytosol] + proton [cytosol]

10. acetoacetate diffusion extracellular to periplasm (ACACtex)
   Acetoacetate [extracellular space] <-> Acetoacetate [periplasm]

11. Acetoacetate Transport via Proton Symport, periplasmatic (ACACt2pp)
   Acetoacetate [periplasm] + proton [periplasm] <-> Acetoacetate [cytosol] + proton [cytosol]

12. acetaldehyde diffusion extracellular to periplasm (ACALDtex)
   Acetaldehyde [extracellular space] <-> Acetaldehyde [periplasm]

13. Acetaldehyde Reversible Transport, periplasmatic (ACALDtpp)
   Acetaldehyde [periplasm] <-> Acetaldehyde [cytosol]

14. N-acetyl-D-glucosamine diffusion extracellular to periplasm (ACGAMtex)
   N-acetyl-D-glucosamine [extracellular space] <-> N-acetyl-D-glucosamine [periplasm]

15. N-Acetyl-D-glucosamine transport via PEP:Pyr PTS, periplasmatic (ACGAptspp)
   N-acetyl-D-glucosamine [periplasm] + Phosphoenolpyruvate [cytosol] -> N-acetyl-D-glucosamine 6-phosphate(2-) [cytosol] + Pyruvate [cytosol]

16. Transport of Pyruvate Reversible via Proton Symport, periplasmatic (PYRt2rpp)
   proton [periplasm] + Pyruvate [periplasm] <-> proton [cytosol] + Pyruvate [cytosol]

17. acetate diffusion extracellular to periplasm (ACtex)
   Acetate [extracellular space] <-> Acetate [periplasm]

18. acetate transporter, periplasmatic (ACtrpp)
   Acetate [periplasm] <-> Acetate [cytosol]

19. Adenine diffusion extracellular to periplasm (ADEtex)
   Adenine [extracellular space] <-> Adenine [periplasm]

20. D-alanyl-D-alanine (DalaDala) transport via ABC system, periplasmatic (ALAALAabcpp)
   D-Alanyl-D-alanine [periplasm] + ATP [cytosol] + Water [cytosol] -> ADP [cytosol] + D-Alanyl-D-alanine [cytosol] + proton [cytosol] + hydrogenphosphate [cytosol]

21. L-alanyl-L-aspartate diffusion extracellular to periplasm (ALAASPtex)
   L-alanyl-L-aspartate [extracellular space] <-> L-alanyl-L-aspartate [periplasm]

22. L-alanyl-L-aspartate transport via ABC system, periplasmatic (ALAASPabcpp)
   L-alanyl-L-aspartate [periplasm] + ATP [cytosol] + Water [cytosol] -> ADP [cytosol] + L-alanyl-L-aspartate [cytosol] + proton [cytosol] + hydrogenphosphate [cytosol]

23. L-alanyl-L-glutamine diffusion extracellular to periplasm (ALAGLNtex)
   L-alanyl-L-glutamine [extracellular space] <-> L-alanyl-L-glutamine [periplasm]

24. L-alanyl-L-glutamine transport via ABC system, periplasmatic (ALAGLNabcpp)
   L-alanyl-L-glutamine [periplasm] + ATP [cytosol] + Water [cytosol] -> ADP [cytosol] + L-alanyl-L-glutamine [cytosol] + proton [cytosol] + hydrogenphosphate [cytosol]

25. L-alanyl-L-glutamate diffusion extracellular to periplasm (ALAGLUtex)
   L-alanyl-L-glutamate [extracellular space] <-> L-alanyl-L-glutamate [periplasm]

26. L-alanyl-L-glutamate transport via ABC system, periplasmatic (ALAGLUabcpp)
   L-alanyl-L-glutamate [periplasm] + ATP [cytosol] + Water [cytosol] -> ADP [cytosol] + L-alanyl-L-glutamate [cytosol] + proton [cytosol] + hydrogenphosphate [cytosol]

27. L-alanylglycine diffusion extracellular to periplasm (ALAGLYtex)
   L-alanylglycine [extracellular space] <-> L-alanylglycine [periplasm]

28. L-alanylglycine transport via ABC system, periplasmatic (ALAGLYabcpp)
   L-alanylglycine [periplasm] + ATP [cytosol] + Water [cytosol] -> ADP [cytosol] + L-alanylglycine [cytosol] + proton [cytosol] + hydrogenphosphate [cytosol]

29. L-alanyl-L-histidine diffusion extracellular to periplasm (ALAHIStex)
   L-alanyl-L-histidine [extracellular space] <-> L-alanyl-L-histidine [periplasm]

30. L-alanyl-L-histidine transport via ABC system, periplasmatic (ALAHISabcpp)
   L-alanyl-L-histidine [periplasm] + ATP [cytosol] + Water [cytosol] -> ADP [cytosol] + L-alanyl-L-histidine [cytosol] + proton [cytosol] + hydrogenphosphate [cytosol]

31. L-alanyl-L-leucine diffusion extracellular to periplasm (ALALEUtex)
   L-alanyl-L-leucine [extracellular space] <-> L-alanyl-L-leucine [periplasm]

32. L-alanyl-L-leucine transport via ABC system, periplasmatic (ALALEUabcpp)
   L-alanyl-L-leucine [periplasm] + ATP [cytosol] + Water [cytosol] -> ADP [cytosol] + L-alanyl-L-leucine [cytosol] + proton [cytosol] + hydrogenphosphate [cytosol]

33. L-alanyl-L-threonine diffusion extracellular to periplasm (ALATHRtex)
   L-alanyl-L-threonine [extracellular space] <-> L-alanyl-L-threonine [periplasm]

34. L-alanyl-L-threonine transport via ABC system, periplasmatic (ALATHRabcpp)
   L-alanyl-L-threonine [periplasm] + ATP [cytosol] + Water [cytosol] -> ADP [cytosol] + L-alanyl-L-threonine [cytosol] + proton [cytosol] + hydrogenphosphate [cytosol]

35. D-alanine diffusion extracellular to periplasm (ALA_Dtex)
   D-alanine [extracellular space] <-> D-alanine [periplasm]

36. D-Alanine Transport via Proton Symport, periplasmatic (DALAt2rpp)
   D-alanine [periplasm] + proton [periplasm] <-> D-alanine [cytosol] + proton [cytosol]

37. L-alanine diffusion extracellular to periplasm (ALA_Ltex)
   L-alanine [extracellular space] <-> L-alanine [periplasm]

38. L-alanine transport in via proton symport, periplasmatic (ALAt2pp)
   L-alanine [periplasm] + proton [periplasm] -> L-alanine [cytosol] + proton [cytosol]

39. Alanine-Sodium symporter, periplasmatic (ALAt4rpp)
   L-alanine [periplasm] + Sodium [periplasm] <-> L-alanine [cytosol] + Sodium [cytosol]

40. Arbutin diffusion extracellular to periplasm (ARBTtex)
   Arbutin [extracellular space] <-> Arbutin [periplasm]

41. arbutin transport via PEP:Pyr PTS, periplasmatic (ARBTptspp)
   Arbutin [periplasm] + Phosphoenolpyruvate [cytosol] -> Arbutin 6-phosphate [cytosol] + Pyruvate [cytosol]

42. L-arginine diffusion extracellular to periplasm (ARG_Ltex)
   L-arginine [extracellular space] <-> L-arginine [periplasm]

43. L arginine transport in via proton symport, periplasmatic (ARGt2pp)
   L-arginine [periplasm] + proton [periplasm] -> L-arginine [cytosol] + proton [cytosol]

44. Y+Lat2 Utilized Transport, periplasmatic (r1667pp)
   L-arginine [periplasm] + Ornithine [cytosol] <-> L-arginine [cytosol] + Ornithine [periplasm]

45. Ornithine diffusion extracellular to periplasm (ORNtex)
   Ornithine [extracellular space] <-> Ornithine [periplasm]

46. L-asparagine diffusion extracellular to periplasm (ASN_Ltex)
   L-asparagine [extracellular space] <-> L-asparagine [periplasm]

47. L-asparagine reversible transport via proton symport, periplasmatic (ASNt2rpp)
   L-asparagine [periplasm] + proton [periplasm] <-> L-asparagine [cytosol] + proton [cytosol]

48. arsenite diffusion extracellular to periplasm (ASO3tex)
   arsenite [extracellular space] <-> arsenite [periplasm]

49. arsenite transport via diffusion, periplasmatic (ASO3tpp)
   arsenite [periplasm] <-> arsenite [cytosol]

50. arsenate diffusion extracellular to periplasm (ASO4tex)
   arsenate [extracellular space] <-> arsenate [periplasm]

51. Arsenate transport via permease, periplasmatic (ASO4tpp)
   arsenate [periplasm] <-> arsenate [cytosol]

52. L-aspartate diffusion extracellular to periplasm (ASP_Ltex)
   L-aspartate [extracellular space] <-> L-aspartate [periplasm]

53. L-aspartate reversible transport via proton symport, periplasmatic (ASPt2rpp)
   L-aspartate [periplasm] + proton [periplasm] <-> L-aspartate [cytosol] + proton [cytosol]

54. Biotin diffusion extracellular to periplasm (BTNtex)
   Biotin [extracellular space] <-> Biotin [periplasm]

55. Biotin transport via ABC system, periplasmatic (BTNabcpp)
   ATP [cytosol] + Biotin [periplasm] + Water [cytosol] -> ADP [cytosol] + Biotin [cytosol] + proton [cytosol] + hydrogenphosphate [cytosol]

56. butanol diffusion extracellular to periplasm (BTOHtex)
   butanol [extracellular space] <-> butanol [periplasm]

57. Butanol transport via proton symport, reversible, periplasmatic (BTOHt2rpp)
   butanol [periplasm] + proton [periplasm] <-> butanol [cytosol] + proton [cytosol]

58. butanesulfonate diffusion extracellular to periplasm (BUTSO3tex)
   butanesulfonate [extracellular space] <-> butanesulfonate [periplasm]

59. butanesulfonate transport via ABC system, periplasmatic (BUTSO3abcpp)
   ATP [cytosol] + butanesulfonate [periplasm] + Water [cytosol] -> ADP [cytosol] + butanesulfonate [cytosol] + proton [cytosol] + hydrogenphosphate [cytosol]

60. butyrate diffusion extracellular to periplasm (BUTtex)
   Butyrate [extracellular space] <-> Butyrate [periplasm]

61. Butyrate Transport via Proton Symport, Reversible, periplasmatic (BUTt2rpp)
   Butyrate [periplasm] + proton [periplasm] <-> Butyrate [cytosol] + proton [cytosol]

62. calcium(2+) diffusion extracellular to periplasm (CA2tex), EC 3.6.3.8
   calcium(2+) [extracellular space] <-> calcium(2+) [periplasm]

63. Calcium transport via proton antiport, irreversible, periplasmatic (CAt4ipp)
   calcium(2+) [periplasm] + proton [cytosol] -> calcium(2+) [cytosol] + proton [periplasm]

64. cadmium transport out via ABC system, periplasmatic (CD2abc1pp)
   ATP [cytosol] + Cadmium [cytosol] + Water [cytosol] -> ADP [cytosol] + Cadmium [periplasm] + proton [cytosol] + hydrogenphosphate [cytosol]

65. Cadmium diffusion extracellular to periplasm (CD2tex)
   Cadmium [extracellular space] <-> Cadmium [periplasm]

66. L-cysteinylglycine diffusion extracellular to periplasm (CGLYtex)
   L-cysteinylglycine [extracellular space] <-> L-cysteinylglycine [periplasm]

67. L-cysteinylglycine transport via ABC system, periplasmatic (CGLYabcpp)
   ATP [cytosol] + L-cysteinylglycine [periplasm] + Water [cytosol] -> ADP [cytosol] + L-cysteinylglycine [cytosol] + proton [cytosol] + hydrogenphosphate [cytosol]

68. Citrate diffusion extracellular to periplasm (CITtex)
   Citrate [extracellular space] <-> Citrate [periplasm]

69. iron (III) dicitrate transport via ABC system, periplasmatic (FEDCabcpp)
   ATP [cytosol] + 2 Citrate [periplasm] + Fe3+ [periplasm] + Water [cytosol] -> ADP [cytosol] + 2 Citrate [cytosol] + Fe3+ [cytosol] + proton [cytosol] + hydrogenphosphate [cytosol]

70. Chloride diffusion extracellular to periplasm (CLtex)
   Chloride [extracellular space] <-> Chloride [periplasm]

71. Chloride/proton antiport, periplasmatic (CLt4rpp)
   2 Chloride [periplasm] + proton [cytosol] <-> 2 Chloride [cytosol] + proton [periplasm]

72. carbon dioxide diffusion extracellular to periplasm (CO2tex)
   Carbon dioxide [extracellular space] <-> Carbon dioxide [periplasm]

73. CO2 Transporter via Diffusion, periplasmatic (CO2tpp)
   Carbon dioxide [periplasm] <-> Carbon dioxide [cytosol]

74. Co2+ diffusion extracellular to periplasm (COBALT2tex)
   Co2+ [extracellular space] <-> Co2+ [periplasm]

75. cobalt transport in/out via permease (no H+), periplasmatic (COBALTt5pp)
   Co2+ [cytosol] <-> Co2+ [periplasm]

76. chromate transport out via proton antiport, periplasmatic (CRO4t3pp)
   chromate [cytosol] + proton [periplasm] <-> chromate [periplasm] + proton [cytosol]

77. chromate diffusion extracellular to periplasm (CRO4tex)
   chromate [extracellular space] <-> chromate [periplasm]

78. Cu2+ diffusion extracellular to periplasm (CU2tex)
   Cu2+ [extracellular space] <-> Cu2+ [periplasm]

79. Copper transport via ABC system, periplasmatic (Cuabcpp)
   ATP [cytosol] + Cu2+ [periplasm] + Water [cytosol] -> ADP [cytosol] + Cu2+ [cytosol] + proton [cytosol] + hydrogenphosphate [cytosol]

80. Copper export via ATPase, periplasmatic (Cut1pp)
   ATP [cytosol] + Cu2+ [cytosol] + Water [cytosol] -> ADP [cytosol] + Cu2+ [periplasm] + proton [cytosol] + hydrogenphosphate [cytosol]

81. L-cysteine diffusion extracellular to periplasm (CYS_Ltex)
   L-cysteine [extracellular space] <-> L-cysteine [periplasm]

82. L-cysteine reversible transport via proton symport, periplasmatic (CYSt2rpp)
   L-cysteine [periplasm] + proton [periplasm] <-> L-cysteine [cytosol] + proton [cytosol]

83. etha[c] diffusion extracellular to periplasm (ETHAtex)
   Ethanolamine [extracellular space] <-> Ethanolamine [periplasm]

84. Ethanolamine transport in via proton symport, periplasmatic (ETHAt2pp)
   Ethanolamine [periplasm] + proton [periplasm] -> Ethanolamine [cytosol] + proton [cytosol]

85. ethanesulfonate diffusion extracellular to periplasm (ETHSO3tex)
   ethanesulfonate [extracellular space] <-> ethanesulfonate [periplasm]

86. ethanesulfonate transport via ABC system, periplasmatic (ETHSO3abcpp)
   ATP [cytosol] + ethanesulfonate [periplasm] + Water [cytosol] -> ADP [cytosol] + ethanesulfonate [cytosol] + proton [cytosol] + hydrogenphosphate [cytosol]

87. ethanol diffusion extracellular to periplasm (ETOHtex)
   Ethanol [extracellular space] <-> Ethanol [periplasm]

88. ethanol reversible transport via proton symport, periplasmatic (ETOHt2rpp)
   Ethanol [periplasm] + proton [periplasm] <-> Ethanol [cytosol] + proton [cytosol]

89. Fe2+ diffusion extracellular to periplasm (FE2tex)
   Fe2+ [extracellular space] <-> Fe2+ [periplasm]

90. iron (II) transport via ABC system, periplasmatic (FE2abcpp)
   ATP [cytosol] + Fe2+ [periplasm] + Water [cytosol] -> ADP [cytosol] + Fe2+ [cytosol] + proton [cytosol] + hydrogenphosphate [cytosol]

91. Fe3+ diffusion extracellular to periplasm (FE3tex)
   Fe3+ [extracellular space] <-> Fe3+ [periplasm]

92. iron (III) transport via ABC system, periplasmatic (FE3abcpp), EC 3.6.3.30
   ATP [cytosol] + Fe3+ [periplasm] + Water [cytosol] -> ADP [cytosol] + Fe3+ [cytosol] + proton [cytosol] + hydrogenphosphate [cytosol]

93. Folate diffusion extracellular to periplasm (FOLtex)
   Folate [extracellular space] <-> Folate [periplasm]

94. FOLt, periplasmatic (FOLtpp)
   Folate [periplasm] + proton [periplasm] <-> Folate [cytosol] + proton [cytosol]

95. Formate diffusion extracellular to periplasm (FORtex)
   Formate [extracellular space] <-> Formate [periplasm]

96. formate transport via diffusion, periplasmatic (FORtpp)
   Formate [periplasm] <-> Formate [cytosol]

97. D-Fructose diffusion extracellular to periplasm (FRUtex)
   D-Fructose [extracellular space] <-> D-Fructose [periplasm]

98. D-fructose transport via PEP:Pyr PTS, periplasmatic (FRUptspp)
   D-Fructose [periplasm] + Phosphoenolpyruvate [cytosol] -> D-Fructose 1-phosphate [cytosol] + Pyruvate [cytosol]

99. Fumarate diffusion extracellular to periplasm (FUMtex)
   Fumarate [extracellular space] <-> Fumarate [periplasm]

100. fumarate reversible transport via symport, periplasmatic (FUMt2rpp)
   Fumarate [periplasm] + proton [periplasm] <-> Fumarate [cytosol] + proton [cytosol]

101. galactitol diffusion extracellular to periplasm (GALTtex)
   galactitol [extracellular space] <-> galactitol [periplasm]

102. Galactitol transport via PEP:Pyr PTS, periplasmatic (GALTptspp)
   galactitol [periplasm] + Phosphoenolpyruvate [cytosol] -> Galactitol 1-phosphate [cytosol] + Pyruvate [cytosol]

103. D-Galactose diffusion extracellular to periplasm (GALtex)
   D-Galactose [extracellular space] <-> D-Galactose [periplasm]

104. D-galactose transport via ABC system, periplasmatic (GALabcpp), EC 3.6.3.17
   ATP [cytosol] + D-Galactose [periplasm] + Water [cytosol] -> ADP [cytosol] + D-Galactose [cytosol] + proton [cytosol] + hydrogenphosphate [cytosol]

105. D-Glucosamine diffusion extracellular to periplasm (GAMtex)
   D-Glucosamine [extracellular space] <-> D-Glucosamine [periplasm]

106. D-glucosamine transport via PEP:Pyr PTS, periplasmatic (GAMptspp)
   D-Glucosamine [periplasm] + Phosphoenolpyruvate [cytosol] -> D-Glucosamine 6-phosphate [cytosol] + Pyruvate [cytosol]

107. D-glucose diffusion extracellular to periplasm (GLC_Dtex)
   D-glucose [extracellular space] <-> D-glucose [periplasm]

108. D-glucose transport via PEP:Pyr PTS, periplasmatic (GLCptspp)
   D-glucose [periplasm] + Phosphoenolpyruvate [cytosol] -> D-Glucose 6-phosphate [cytosol] + Pyruvate [cytosol]

109. L-glutamine diffusion extracellular to periplasm (GLN_Ltex)
   L-glutamine [extracellular space] <-> L-glutamine [periplasm]

110. L-glutamine reversible transport via proton symport, periplasmatic (GLNt2rpp)
   L-glutamine [periplasm] + proton [periplasm] <-> L-glutamine [cytosol] + proton [cytosol]

111. Transport of L-Glutamine  via Sodium Symport, Reversible, periplasmatic (GLNt4pp)
   L-glutamine [periplasm] + Sodium [periplasm] -> L-glutamine [cytosol] + Sodium [cytosol]

112. Glutarate diffusion extracellular to periplasm (GLUTARtex)
   Glutarate [extracellular space] <-> Glutarate [periplasm]

113. Glutarate transport via proton symport, reversible, periplasmatic (GLUTARt2rpp)
   Glutarate [periplasm] + proton [periplasm] <-> Glutarate [cytosol] + proton [cytosol]

114. L-glutamate diffusion extracellular to periplasm (GLU_Ltex)
   L-glutamate [extracellular space] <-> L-glutamate [periplasm]

115. Major Facilitator (Mfs) Tcdb:2.A.18.6.3, periplasmatic (r1144pp)
   L-glutamate [periplasm] + Sodium [periplasm] -> L-glutamate [cytosol] + Sodium [cytosol]

116. Glycyl-L-asparagine diffusion extracellular to periplasm (GLYASNtex)
   Glycyl-L-asparagine [extracellular space] <-> Glycyl-L-asparagine [periplasm]

117. Glycyl-L-asparagine transport via ABC system, periplasmatic (GLYASNabcpp)
   ATP [cytosol] + Glycyl-L-asparagine [periplasm] + Water [cytosol] -> ADP [cytosol] + Glycyl-L-asparagine [cytosol] + proton [cytosol] + hydrogenphosphate [cytosol]

118. Glycyl-L-aspartate diffusion extracellular to periplasm (GLYASPtex)
   Glycyl-L-aspartate [extracellular space] <-> Glycyl-L-aspartate [periplasm]

119. Glycyl-L-aspartate transport via ABC system, periplasmatic (GLYASPabcpp)
   ATP [cytosol] + Glycyl-L-aspartate [periplasm] + Water [cytosol] -> ADP [cytosol] + Glycyl-L-aspartate [cytosol] + proton [cytosol] + hydrogenphosphate [cytosol]

120. Gly-Cys diffusion extracellular to periplasm (GLYCYStex)
   Gly-Cys [extracellular space] <-> Gly-Cys [periplasm]

121. Gly-Cys ABC transporter, periplasmatic (GLYCYSabcpp)
   ATP [cytosol] + Gly-Cys [periplasm] + Water [cytosol] -> ADP [cytosol] + Gly-Cys [cytosol] + proton [cytosol] + hydrogenphosphate [cytosol]

122. Glycerol diffusion extracellular to periplasm (GLYCtex)
   Glycerol [extracellular space] <-> Glycerol [periplasm]

123. Glycerol Transport via Channel, periplasmatic (GLYCtpp)
   Glycerol [cytosol] <-> Glycerol [periplasm]

124. Glycyl-L-glutamine diffusion extracellular to periplasm (GLYGLNtex)
   Glycyl-L-glutamine [extracellular space] <-> Glycyl-L-glutamine [periplasm]

125. Glycyl-L-glutamine transport via ABC system, periplasmatic (GLYGLNabcpp)
   ATP [cytosol] + Glycyl-L-glutamine [periplasm] + Water [cytosol] -> ADP [cytosol] + Glycyl-L-glutamine [cytosol] + proton [cytosol] + hydrogenphosphate [cytosol]

126. Glycyl-L-glutamate diffusion extracellular to periplasm (GLYGLUtex)
   Glycyl-L-glutamate [extracellular space] <-> Glycyl-L-glutamate [periplasm]

127. Glycyl-L-glutamate transport via ABC system, periplasmatic (GLYGLUabcpp)
   ATP [cytosol] + Glycyl-L-glutamate [periplasm] + Water [cytosol] -> ADP [cytosol] + Glycyl-L-glutamate [cytosol] + proton [cytosol] + hydrogenphosphate [cytosol]

128. Glycylleucine diffusion extracellular to periplasm (GLYLEUtex)
   Glycylleucine [extracellular space] <-> Glycylleucine [periplasm]

129. Transport of Glycylleucine by the Apical Pept1 Amino Acid Transporters, periplasmatic (GLYLEUPEPT1tcpp)
   Glycylleucine [periplasm] + proton [periplasm] -> Glycylleucine [cytosol] + proton [cytosol]

130. Glycyl-L-methionine diffusion extracellular to periplasm (GLYMETtex)
   Glycyl-L-methionine [extracellular space] <-> Glycyl-L-methionine [periplasm]

131. Glycyl-L-methionine transport via ABC system, periplasmatic (GLYMETabcpp)
   ATP [cytosol] + Glycyl-L-methionine [periplasm] + Water [cytosol] -> ADP [cytosol] + Glycyl-L-methionine [cytosol] + proton [cytosol] + hydrogenphosphate [cytosol]

132. Glycylphenylalanine diffusion extracellular to periplasm (GLYPHEtex)
   Glycylphenylalanine [extracellular space] <-> Glycylphenylalanine [periplasm]

133. Glycyl-L-phenylalanine transport via ABC system, periplasmatic (GLYPHEabcpp)
   ATP [cytosol] + Glycylphenylalanine [periplasm] + Water [cytosol] -> ADP [cytosol] + Glycylphenylalanine [cytosol] + proton [cytosol] + hydrogenphosphate [cytosol]